L-arginine biosynthesis in Cordyceps fumosorosea ARSEF 2679

Class: Amino-acid biosynthesis. Proteins placed by automatic annotation (unreviewed entries).

Sub-pathway: N(2)-acetyl-L-ornithine from L-glutamate
Step 1 of 4: amino-acid N-acetyltransferase (EC 2.3.1.1). Genes: ISF_03428 (A0A168AQG0)
  L-glutamate + acetyl-CoA = N-acetyl-L-glutamate + CoA + H(+) [RHEA:24292]
Step 1 of 4: amino-acid N-acetyltransferase (EC 2.3.1.1); glutamate N-acetyltransferase (EC 2.3.1.35). Genes: ISF_01330 (A0A168D7I3)
  L-glutamate + acetyl-CoA = N-acetyl-L-glutamate + CoA + H(+) [RHEA:24292]
  N(2)-acetyl-L-ornithine + L-glutamate = N-acetyl-L-glutamate + L-ornithine [RHEA:15349]
Step 2 of 4: acetylglutamate kinase (EC 2.7.2.8). Genes: ISF_07992 (A0A167NET5)
  N-acetyl-L-glutamate + ATP = N-acetyl-L-glutamyl 5-phosphate + ADP [RHEA:14629]

Not placed at a step:
Other members. Genes: ISF_09242 (A0A167LAU9), ISF_03225 (A0A168AJX9), ISF_00169 (A0A168E1G8)
